Pathway: Cornified envelope formation - Delphinus delphis (saddleback dolphin)
KEGG pathway ddp04382
Organism: Delphinus delphis (saddleback dolphin) (Eukaryotes > Animals > Mammals > Artiodactyla)
Derived from the reference map by orthology, which does not show that the pathway is active here.
Class: Organismal Systems > Development and regeneration

[Interactions and regulation (reference wiring, genes placed by orthology)]
Ultra-long-chain omega-hydroxy fatty acid binds DSG1/DSG2/132436212 [DSG3].

[Genes]
SPTLC2 (132420083): (RefSeq) serine palmitoyltransferase 2 [K00654; EC 2.3.1.50]
SPTLC1 (132427523): (RefSeq) serine palmitoyltransferase 1 isoform X1 [K00654; EC 2.3.1.50]
SPTLC3 (132437800): (RefSeq) serine palmitoyltransferase 3 isoform X1 [K00654; EC 2.3.1.50]
UGCG (132427159): (RefSeq) ceramide glucosyltransferase [K00720; EC 2.4.1.80]
GBA1 (132437728): (RefSeq) lysosomal acid glucosylceramidase isoform X1 [K01201; EC 3.2.1.45]
FURIN (132420708): (RefSeq) furin [K01349; EC 3.4.21.75]
CAPN1 (132430063): (RefSeq) calpain-1 catalytic subunit [K01367; EC 3.4.22.52]
BLMH (132415344): (RefSeq) bleomycin hydrolase isoform X1 [K01372; EC 3.4.22.40]
PADI6 (132427602): (RefSeq) protein-arginine deiminase type-6 [K01481; EC 3.5.3.15]
132439796: protein-arginine deiminase type-2 [K01481; EC 3.5.3.15]
132439846: protein-arginine deiminase type-1-like [K01481; EC 3.5.3.15]
HAL (132433960): (RefSeq) histidine ammonia-lyase [K01745; EC 4.3.1.3]
132416386: serine\/threonine-protein phosphatase 2A 65 kDa regulatory subunit A alpha isoform [K03456]
PPP2R1B (132429542): (RefSeq) serine\/threonine-protein phosphatase 2A 65 kDa regulatory subunit A beta isoform [K03456]
PPP2R2B (132423172): (RefSeq) serine\/threonine-protein phosphatase 2A 55 kDa regulatory subunit B beta isoform isoform X1 [K04354]
PPP2R2C (132425778): (RefSeq) protein phosphatase 2, regulatory subunit B, gamma isoform X1 [K04354]
PPP2R2A (132427562): (RefSeq) serine\/threonine-protein phosphatase 2A 55 kDa regulatory subunit B alpha isoform [K04354]
PPP2R2D (132439515): (RefSeq) serine\/threonine-protein phosphatase 2A 55 kDa regulatory subunit B delta isoform [K04354]
PPP2CB (132417549): (RefSeq) serine/threonine-protein phosphatase 2A catalytic subunit beta isoform [K04382; EC 3.1.3.16]
PPP2CA (132423282): (RefSeq) serine/threonine-protein phosphatase 2A catalytic subunit alpha isoform [K04382; EC 3.1.3.16]
KDSR (132436328): (RefSeq) 3-ketodihydrosphingosine reductase [K04708; EC 1.1.1.102]
TGM1 (132420385): (RefSeq) protein-glutamine gamma-glutamyltransferase K [K05619; EC 2.3.2.13]
TGM3 (132437743): (RefSeq) protein-glutamine gamma-glutamyltransferase E [K05620; EC 2.3.2.13]
132418479: LOW QUALITY PROTEIN: protein-glutamine gamma-glutamyltransferase 5 [K05622; EC 2.3.2.13]
ABCA12 (132428388): ATP-binding cassette, subfamily A (ABC1), member 12 [K05646]
CLDN10 (132413958): claudin [K06087]
CLDN7 (132415212): claudin [K06087]
132417586: claudin [K06087]
CLDN23 (132417605): claudin [K06087]
CLDN2 (132417952): claudin [K06087]
CLDN19 (132420142): claudin [K06087]
CLDN14 (132423958): claudin [K06087]
CLDN8 (132423989): claudin [K06087]
CLDN17 (132423990): claudin [K06087]
CLDN16 (132424145): claudin [K06087]
CLDN11 (132424209): claudin [K06087]
CLDN18 (132424258): claudin [K06087]
CLDN1 (132424828): claudin [K06087]
CLDN25 (132428960): claudin [K06087]
CLDN12 (132431055): claudin [K06087]
CLDN5 (132436560): claudin [K06087]
CLDN20 (132437222): claudin [K06087]
CLDN4 (132438231): claudin [K06087]
CLDN3 (132438233): claudin [K06087]
CLDN9 (132438737): claudin [K06087]
CLDN6 (132438738): claudin [K06087]
CLDN15 (132438868): claudin [K06087]
OCLN (132423517): occludin [K06088]
COL4A2 (132413698): collagen type IV alpha [K06237]
COL4A1 (132413699): collagen type IV alpha [K06237]
COL4A6 (132418104): collagen type IV alpha [K06237]
COL4A5 (132418438): collagen type IV alpha [K06237]
COL4A3 (132428327): collagen type IV alpha [K06237]
COL4A4 (132428328): collagen type IV alpha [K06237]
LAMA3 (132436193): laminin, alpha 3/5 [K06240]
LAMA5 (132438956): laminin, alpha 3/5 [K06240]
LAMB3 (132424269): laminin, beta 3 [K06244]
LAMC2 (132423971): laminin, gamma 2 [K06246]
ITGA6 (132428555): integrin alpha 6 [K06485]
ITGB4 (132414981): integrin beta 4 [K06525]
DSG1 (132436211): desmoglein 1 [K07596]
DSG2 (132436210): desmoglein 2 [K07597]
132436212: desmoglein 3 [K07598]
132435743: desmocollin 1 [K07600]
COL17A1 (132439644): collagen type XVII alpha [K07603]
132414514: LOW QUALITY PROTEIN: keratin, type I cytoskeletal 24 [K07604]
132414727: keratin, type I cuticular Ha6 [K07604]
132415297: keratin, type I cytoskeletal 19 [K07604]
132415298: keratin, type I cytoskeletal 15 [K07604]
ST14 (132429406): (RefSeq) suppressor of tumorigenicity 14 protein [K08670; EC 3.4.21.109]
EPHX2 (132427571): (RefSeq) bifunctional epoxide hydrolase 2 isoform X1 [K08726; EC 3.3.2.10, 3.1.3.76]
SLC27A1 (132422921): solute carrier family 27 (fatty acid transporter), member 1/4 [K08745; EC 6.2.1.-]
SLC27A4 (132426500): solute carrier family 27 (fatty acid transporter), member 1/4 [K08745; EC 6.2.1.-]
JUP (132415295): junction plakoglobin [K10056]
ELOVL1 (132431190): (RefSeq) very long chain fatty acid elongase 1 isoform X1 [K10247; EC 2.3.1.199]
ELOVL4 (132437090): (RefSeq) very long chain fatty acid elongase 4 [K10249; EC 2.3.1.199]
DSP (132432845): desmoplakin [K10381]
DST (132431909): dystonin [K10382]
EVPL (132415351): envoplakin [K10383]
132425088: filaggrin [K10384]
PPL (132437985): periplakin [K10386]
132413312: plectin [K10388]
PPP2R3B (132417984): (RefSeq) serine\/threonine-protein phosphatase 2A regulatory subunit B'' subunit beta isoform X1 [K11583]
PPP2R3C (132420339): (RefSeq) serine\/threonine-protein phosphatase 2A regulatory subunit B'' subunit gamma [K11583]
PPP2R3A (132425010): (RefSeq) serine\/threonine-protein phosphatase 2A regulatory subunit B'' subunit alpha isoform X1 [K11583]
PPP2R5A (132413191): (RefSeq) serine\/threonine-protein phosphatase 2A 56 kDa regulatory subunit alpha isoform [K11584]
PPP2R5C (132419984): (RefSeq) serine\/threonine-protein phosphatase 2A 56 kDa regulatory subunit gamma isoform isoform X1 [K11584]
PPP2R5E (132420214): (RefSeq) serine\/threonine-protein phosphatase 2A 56 kDa regulatory subunit epsilon isoform isoform X1 [K11584]
PPP2R5B (132430050): (RefSeq) serine\/threonine-protein phosphatase 2A 56 kDa regulatory subunit beta isoform isoform X1 [K11584]
PPP2R5D (132431991): (RefSeq) serine\/threonine-protein phosphatase 2A 56 kDa regulatory subunit delta isoform [K11584]
PKP2 (132433592): plakophilin 2 [K12642]
ABHD5 (132432179): (RefSeq) 1-acylglycerol-3-phosphate O-acyltransferase ABHD5 isoform X1 [K13699; EC 2.3.1.51]
COL7A1 (132432265): collagen type VII alpha [K16628]
PNPLA1 (132431899): (RefSeq) omega-hydroxyceramide transacylase [K16813; EC 2.3.1.296]
GBA2 (132427256): (RefSeq) non-lysosomal glucosylceramidase isoform X1 [K17108; EC 3.2.1.45]
S100A10 (132422574): protein S100-A10 [K17274]
CYP4F22 (132421878): (RefSeq) ultra-long-chain fatty acid omega-hydroxylase [K17731; EC 1.14.14.177]
ALOXE3 (132414265): (RefSeq) LOW QUALITY PROTEIN: hydroperoxide isomerase ALOXE3 [K18684; EC 4.2.1.152, 5.4.4.7]
132422702: protein S100-A8 [K21127]
S100A7 (132422689): protein S100-A9 [K21128]
EPHX3 (132421881): (RefSeq) epoxide hydrolase 3 [K22368; EC 3.3.2.10]
S100A6 (132422714): protein S100-A6 [K23764]
S100A11 (132422583): protein S100-A11/13 [K23765]
S100A13 (132422775): protein S100-A11/13 [K23765]
132434205: protein S100-A11/13 [K23765]
S100A12 (132422696): protein S100-A12 [K23766]
S100A16 (132422761): protein S100-A16 [K23768]
SDR9C7 (132433799): short-chain dehydrogenase/reductase family 9C member 7 [K24425; EC 1.1.1.-]
ASPRV1 (132435400): retroviral-like aspartic protease 1 [K24552; EC 3.4.23.-]
CERS3 (132419761): (RefSeq) ceramide synthase 3 [K24622; EC 2.3.1.297, 2.3.1.298]
132422659: small proline-rich protein [K28331]
132422588: late cornified envelope protein [K28332]
KAZN (132438353): kazrin [K28344]
PKP3 (132430211): plakophilin 3 [K28841]
